# Phytohormone action > auxin > transport > auxin efflux transporter (ABCB19)

Organism: Marchantia polymorpha
Source: MapMan bin assignment (MapMan store resource 538)

Genes assigned to this bin (3):
- mapoly0037s0014
- mapoly0075s0052
- mapoly0075s0053

Identifier: 11.2.4.3
Parent bin: Phytohormone action > auxin > transport
